Pathway: RNA polymerase - Wallemia ichthyophaga
KEGG pathway wic03020
Organism: Wallemia ichthyophaga (Eukaryotes > Fungi > Basidiomycetes > Wallemiomycetes)
Genes are placed on KEGG's reference pathway by orthology. The organism may not use every step.
Class: Genetic Information Processing > Transcription

Genes
- J056_001575: DNA-directed RNA polymerase II subunit RPB2 [K03010; EC 2.7.7.6]
- J056_001306: DNA-directed RNA polymerase II subunit rpb1 [K03006; EC 2.7.7.6]
- J056_003758: DNA-directed RNA polymerase II subunit RPB3 [K03011]
- J056_003609: DNA-directed RNA polymerase II subunit rpb11 [K03008]
- J056_004575: DNA-directed RNA polymerase II subunit rpb4 [K03012]
- J056_003183: DNA-directed RNA polymerase II subunit rpb7 [K03015]
- J056_003774: DNA-directed RNA polymerase III subunit RPC2 [K03021; EC 2.7.7.6]
- J056_001043: DNA-directed RNA polymerase III subunit rpc1 [K03018; EC 2.7.7.6]
- J056_001144: DNA-directed RNA polymerases I and III subunit RPAC2 [K03020]
- J056_004247: DNA-directed RNA polymerases I and III subunit RPAC1 [K03027]
- J056_003331: DNA-directed RNA polymerase III subunit RPC3 [K03023]
- J056_000364: DNA-directed RNA polymerase III subunit RPC4 [K03026]
- J056_000006: putative DNA-directed RNA polymerase III subunit rpc6 [K03025]
- J056_000592: hypothetical protein [K03024]
- J056_001108: DNA-directed RNA polymerase III subunit rpc8 [K03022]
- J056_001915: DNA-directed RNA polymerase III subunit RPC9 [K25304]
- J056_003508: DNA-directed RNA polymerase III subunit RPC10 [K03019]
- J056_002367: putative DNA-directed RNA polymerase I subunit RPA2 [K03002; EC 2.7.7.6]
- J056_003328: DNA-directed RNA polymerase I subunit RPA12 [K03000]
- J056_002617: DNA-directed RNA polymerase I subunit rpa43 [K03004]
- J056_002208: DNA-directed RNA polymerase I subunit rpa49 [K03005]
- J056_003135: DNA-directed RNA polymerases I, II, and III subunit RPABC1 [K03013]
- J056_004594: DNA-directed RNA polymerases I, II, and III subunit RPABC2 [K03014]
- J056_002976: putative DNA-directed RNA polymerases I, II, and III subunit RPABC3 [K03016]
